Organism: Eubacterium callanderi KIST612, genome GCF_000152245.2 (Clostridia); 2 of 6 orthologous groups of one pathway present.

- PpsA, Phosphoenolpyruvate synthase/pyruvate phosphate dikinase (COG0574; EC 2.7.9.1;EC 2.7.9.2): ELI_RS07515 (WP_013380017.1, 875 aa)
- FbpC, Fructose-1,6-bisphosphatase (COG3855; EC 3.1.3.11): ELI_RS19330 (WP_041689951.1, 662 aa)
Not found in this genome: PckA (COG1866), PckG (COG1274), Fbp (COG0158), SuhB (COG0483)

Pathway or system: Gluconeogenesis.
